Organism: Boechera stricta
Source: PlantRegMap (part 2 of 3)
Method: promoter scan with the factor's binding motif, no further support

Genes with the motif in their promoter, continued:
Bostr.20129s0517, Bostr.26675s0125, Bostr.25542s0193, Bostr.6864s0099, Bostr.25542s0024, Bostr.0556s0040, Bostr.19424s0522, Bostr.19046s0063, Bostr.0697s0084, Bostr.15774s0079, Bostr.12659s0193, Bostr.20505s0046, Bostr.0568s0518, Bostr.7867s1104, Bostr.27991s0149, Bostr.20903s0049, Bostr.7867s1010, Bostr.7305s0022, Bostr.7867s0529, Bostr.13208s0011, Bostr.15697s0470, Bostr.0568s0484, Bostr.26833s0264, Bostr.29223s0157, Bostr.2983s0039,
Bostr.29505s0041, Bostr.7867s0132, Bostr.15654s0044, Bostr.7867s1517, Bostr.30057s0062, Bostr.19424s0834, Bostr.2570s0129, Bostr.23794s0832, Bostr.3148s0170, Bostr.29827s0007, Bostr.0568s0188, Bostr.6192s0008, Bostr.25542s0122, Bostr.23794s0763, Bostr.1774s0033, Bostr.0568s0348, Bostr.20129s0208, Bostr.13158s0252, Bostr.5325s0065, Bostr.6864s0017, Bostr.25219s0162, Bostr.7903s0085, Bostr.7867s1331, Bostr.26527s0466, Bostr.7867s0904,
Bostr.26675s0343, Bostr.20129s0478, Bostr.7128s0196, Bostr.6251s0141, Bostr.7128s0567, Bostr.25219s0326, Bostr.15697s0179, Bostr.26675s0363, Bostr.15697s0373, Bostr.28625s0149, Bostr.8819s0091, Bostr.2128s0078, Bostr.29827s0181, Bostr.7867s0522, Bostr.12302s0025, Bostr.13129s0141, Bostr.29044s0066, Bostr.25542s0127, Bostr.7128s0412, Bostr.18351s0188, Bostr.8169s0058, Bostr.26527s0262, Bostr.13083s0060, Bostr.21132s0004, Bostr.7867s1489,
Bostr.7867s0230, Bostr.13671s0216, Bostr.20129s0144, Bostr.6251s0088, Bostr.13129s0305, Bostr.8169s0059, Bostr.25993s0604, Bostr.7867s1330, Bostr.25463s0155, Bostr.20129s0513, Bostr.3359s0040, Bostr.23794s0049, Bostr.15860s0004, Bostr.20129s0106, Bostr.27991s0123, Bostr.7867s1384, Bostr.22252s0137, Bostr.8819s0071, Bostr.30275s0110, Bostr.30275s0367, Bostr.20055s0103, Bostr.0697s0093, Bostr.19424s0977, Bostr.15654s0053, Bostr.15697s0202,
Bostr.10273s0129, Bostr.8169s0021, Bostr.13129s0386, Bostr.20129s0236, Bostr.25993s0187, Bostr.19424s0440, Bostr.2902s0087, Bostr.7867s1244, Bostr.3640s0109, Bostr.0556s0749, Bostr.26833s0786, Bostr.29044s0028, Bostr.20129s0045, Bostr.7128s0010, Bostr.24513s0080, Bostr.13129s0460, Bostr.20505s0028, Bostr.7128s0055, Bostr.25463s0102, Bostr.13671s0150, Bostr.7867s1354, Bostr.10064s0014, Bostr.26833s0262, Bostr.27991s0033, Bostr.25993s0363,
Bostr.7867s1250, Bostr.0556s0481, Bostr.1460s0156, Bostr.2021s0075, Bostr.7128s0563, Bostr.5325s0133, Bostr.12659s0298, Bostr.2199s0041, Bostr.13671s0470, Bostr.13129s0375, Bostr.22252s0282, Bostr.20129s0316, Bostr.13158s0185, Bostr.6251s0004, Bostr.18473s0388, Bostr.0124s0091, Bostr.25463s0227, Bostr.2392s0019, Bostr.25993s0374, Bostr.19424s0879, Bostr.26527s0214, Bostr.6864s0223, Bostr.12659s0341, Bostr.7867s0301, Bostr.25570s0017,
Bostr.3148s0270, Bostr.19424s0563, Bostr.19046s0071, Bostr.26675s0349, Bostr.5224s0018, Bostr.0568s0022, Bostr.18351s0266, Bostr.19424s0151, Bostr.6864s0137, Bostr.29827s0028, Bostr.0568s0203, Bostr.7867s0984, Bostr.19424s0616, Bostr.26527s0163, Bostr.17016s0008, Bostr.7867s0449, Bostr.26675s0292, Bostr.9017s0006, Bostr.19424s0419, Bostr.5022s0050, Bostr.3148s0047, Bostr.20903s0108, Bostr.7200s0152, Bostr.15697s0110, Bostr.9638s0097,
Bostr.1460s0200, Bostr.12659s0078, Bostr.3359s0017, Bostr.23794s0102, Bostr.24513s0078, Bostr.30275s0082, Bostr.3148s0032, Bostr.30275s0327, Bostr.1684s0002, Bostr.18473s0149, Bostr.20505s0022, Bostr.30275s0329, Bostr.26675s0126, Bostr.26959s0088, Bostr.13671s0429, Bostr.25542s0163, Bostr.3933s0001, Bostr.2392s0022, Bostr.0556s0471, Bostr.25219s0158, Bostr.26833s0706, Bostr.18473s0082, Bostr.25542s0181, Bostr.15697s0389, Bostr.26959s0137,
Bostr.25993s0296, Bostr.2618s0012, Bostr.7200s0093, Bostr.13158s0299, Bostr.26675s0127, Bostr.12659s0398, Bostr.29505s0001, Bostr.13158s0358, Bostr.0568s0067, Bostr.30275s0117, Bostr.15774s0178, Bostr.3288s0026, Bostr.13208s0017, Bostr.2392s0024, Bostr.27991s0132, Bostr.0568s0331, Bostr.10689s0039, Bostr.13671s0215, Bostr.25219s0384, Bostr.25993s0225, Bostr.7867s0161, Bostr.26959s0155, Bostr.26527s0399, Bostr.12659s0420, Bostr.10689s0136,
Bostr.26833s0481, Bostr.26833s0609, Bostr.3640s0150, Bostr.12659s0427, Bostr.13404s0044, Bostr.0556s0708, Bostr.20129s0357, Bostr.26833s0846, Bostr.23794s0312, Bostr.25219s0146, Bostr.25219s0322, Bostr.25993s0481, Bostr.10064s0005, Bostr.7867s0723, Bostr.0568s0158, Bostr.23794s0050, Bostr.26833s0536, Bostr.13671s0235, Bostr.13175s0043, Bostr.23794s0654, Bostr.7200s0198, Bostr.15697s0008, Bostr.25993s0305, Bostr.26675s0403, Bostr.0124s0003,
Bostr.0568s0559, Bostr.3148s0030, Bostr.18473s0272, Bostr.22252s0136, Bostr.25542s0066, Bostr.7128s0525, Bostr.12659s0244, Bostr.7867s0154, Bostr.26833s0047, Bostr.29827s0200, Bostr.2983s0172, Bostr.22252s0164, Bostr.2902s0306, Bostr.7867s0042, Bostr.25849s0007, Bostr.10040s0211, Bostr.13158s0061, Bostr.29827s0021, Bostr.18473s0188, Bostr.2128s0104, Bostr.23794s0621, Bostr.26613s0007, Bostr.3359s0186, Bostr.2392s0047, Bostr.0556s0030,
Bostr.3640s0127, Bostr.12659s0356, Bostr.12468s0001, Bostr.26833s0643, Bostr.2902s0050, Bostr.13158s0114, Bostr.13129s0059, Bostr.15697s0033, Bostr.7128s0537, Bostr.23794s0212, Bostr.7867s0842, Bostr.26833s0764, Bostr.19424s0028, Bostr.6251s0161, Bostr.7867s1157, Bostr.18351s0271, Bostr.14419s0074, Bostr.26326s0041, Bostr.29827s0237, Bostr.0568s0325, Bostr.1460s0096, Bostr.9638s0102, Bostr.26675s0025, Bostr.7200s0190, Bostr.25494s0026,
Bostr.3148s0220, Bostr.29514s0057, Bostr.0556s0005, Bostr.10040s0224, Bostr.26675s0389, Bostr.2983s0017, Bostr.2392s0046, Bostr.25219s0367, Bostr.3640s0082, Bostr.25849s0006, Bostr.30275s0160, Bostr.0597s0008, Bostr.30057s0053, Bostr.28625s0291, Bostr.15697s0332, Bostr.19001s0001, Bostr.15697s0460, Bostr.7128s0568, Bostr.26959s0036, Bostr.1460s0117, Bostr.13129s0006, Bostr.1460s0169, Bostr.26527s0097, Bostr.11793s0114, Bostr.7554s0001,
Bostr.18473s0386, Bostr.9638s0056, Bostr.9081s0002, Bostr.15697s0204, Bostr.0556s0352, Bostr.25993s0156, Bostr.1040s0003, Bostr.26833s0581, Bostr.28625s0161, Bostr.7200s0040, Bostr.2902s0005, Bostr.7867s0233, Bostr.13671s0346, Bostr.25993s0543, Bostr.0568s0411, Bostr.6251s0153, Bostr.13671s0203, Bostr.10040s0215, Bostr.13129s0070, Bostr.20129s0439, Bostr.0568s0530, Bostr.19424s0615, Bostr.3148s0171, Bostr.29505s0042, Bostr.7200s0052,
Bostr.29827s0223, Bostr.12659s0392, Bostr.18351s0249, Bostr.22252s0239, Bostr.22252s0083, Bostr.7867s0539, Bostr.2570s0134, Bostr.7305s0026, Bostr.26527s0135, Bostr.3877s0063, Bostr.13671s0483, Bostr.6864s0020, Bostr.19424s1084, Bostr.18351s0005, Bostr.0556s0215, Bostr.2983s0194, Bostr.23794s0153, Bostr.19424s0951, Bostr.0556s0647, Bostr.28625s0210, Bostr.25004s0002, Bostr.7867s1361, Bostr.25993s0135, Bostr.25463s0061, Bostr.0556s0177,
Bostr.7200s0103, Bostr.13158s0058, Bostr.7128s0068, Bostr.1460s0021, Bostr.6251s0124, Bostr.7867s0400, Bostr.12659s0327, Bostr.30275s0336, Bostr.26959s0432, Bostr.12659s0083, Bostr.6864s0001, Bostr.29827s0226, Bostr.0556s0584, Bostr.7199s0003, Bostr.10273s0096, Bostr.25993s0293, Bostr.10199s0166, Bostr.3148s0183, Bostr.0124s0110, Bostr.25993s0121, Bostr.7903s0137, Bostr.30057s0052, Bostr.18473s0275, Bostr.2902s0159, Bostr.29246s0034,
Bostr.13129s0414, Bostr.7128s0099, Bostr.6864s0226, Bostr.6251s0168, Bostr.26326s0071, Bostr.2983s0032, Bostr.22252s0317, Bostr.15654s0047, Bostr.25219s0288, Bostr.26527s0127, Bostr.2902s0137, Bostr.30275s0030, Bostr.7200s0076, Bostr.6864s0019, Bostr.6864s0009, Bostr.13671s0236, Bostr.0568s0498, Bostr.7128s0552, Bostr.15654s0091, Bostr.2128s0074, Bostr.0556s0280, Bostr.25542s0177, Bostr.30275s0284, Bostr.26527s0276, Bostr.10273s0039,
Bostr.13129s0023, Bostr.15697s0158, Bostr.16335s0015, Bostr.25219s0436, Bostr.7867s1570, Bostr.20903s0188, Bostr.7867s0314, Bostr.7867s0402, Bostr.6251s0013, Bostr.13129s0364, Bostr.10199s0034, Bostr.6758s0006, Bostr.7867s1552, Bostr.29044s0111, Bostr.26833s0909, Bostr.15774s0078, Bostr.7903s0122, Bostr.0568s0540, Bostr.6251s0148, Bostr.10273s0021, Bostr.5022s0139, Bostr.2618s0003, Bostr.13671s0355, Bostr.0124s0079, Bostr.10273s0172,
Bostr.28243s0037, Bostr.10040s0009, Bostr.2128s0069, Bostr.26527s0414, Bostr.7903s0008, Bostr.20129s0181, Bostr.7867s0783, Bostr.28243s0004, Bostr.13175s0063, Bostr.25993s0010, Bostr.26959s0393, Bostr.25463s0427, Bostr.21942s0002, Bostr.28625s0270, Bostr.2570s0200, Bostr.28625s0091, Bostr.0568s0528, Bostr.26675s0222, Bostr.14419s0014, Bostr.25219s0347, Bostr.7867s1205, Bostr.20505s0037, Bostr.20903s0210, Bostr.20129s0273, Bostr.1774s0017,
Bostr.10689s0135, Bostr.6864s0033, Bostr.20129s0398, Bostr.4825s0024, Bostr.25542s0176, Bostr.0597s0082, Bostr.22252s0350, Bostr.15774s0193, Bostr.2983s0207, Bostr.18473s0336, Bostr.20129s0206, Bostr.18473s0396, Bostr.20055s0074, Bostr.20129s0140, Bostr.7867s0069, Bostr.7128s0637, Bostr.0568s0291, Bostr.18351s0059, Bostr.7128s0074, Bostr.15697s0418, Bostr.29223s0110, Bostr.7200s0047, Bostr.26833s0625, Bostr.15697s0376, Bostr.26833s0407,
Bostr.2570s0057, Bostr.3148s0282, Bostr.27991s0034, Bostr.0568s0300, Bostr.25993s0546, Bostr.7903s0010, Bostr.0597s0201, Bostr.6758s0036, Bostr.29827s0228, Bostr.13404s0080, Bostr.25375s0021, Bostr.3640s0035, Bostr.29044s0062, Bostr.21554s0015, Bostr.18351s0368, Bostr.0556s0400, Bostr.7867s0165, Bostr.1040s0073, Bostr.7903s0028, Bostr.13175s0020, Bostr.19424s1140, Bostr.25494s0036, Bostr.23794s0705, Bostr.28625s0304, Bostr.5022s0066,
Bostr.26833s0397, Bostr.26675s0448, Bostr.26326s0162, Bostr.7867s0300, Bostr.0568s0462, Bostr.25542s0184, Bostr.7867s1477, Bostr.23794s0155, Bostr.14419s0061, Bostr.18351s0303, Bostr.25219s0243, Bostr.2570s0263, Bostr.1460s0192, Bostr.15697s0315, Bostr.0124s0158, Bostr.26675s0384, Bostr.20129s0305, Bostr.12659s0376, Bostr.25542s0166, Bostr.25993s0030, Bostr.13129s0155, Bostr.19424s0013, Bostr.18473s0088, Bostr.20055s0029, Bostr.13158s0242,
Bostr.7867s0231, Bostr.7867s1296, Bostr.0556s0173, Bostr.26675s0191, Bostr.20129s0021, Bostr.19424s0327, Bostr.25219s0414, Bostr.13208s0020, Bostr.10273s0456, Bostr.19424s0896, Bostr.15697s0461, Bostr.7867s0435, Bostr.26833s0084, Bostr.19424s0025, Bostr.13158s0132, Bostr.26527s0088, Bostr.3148s0275, Bostr.19424s0334, Bostr.6128s0004, Bostr.19424s0798, Bostr.7867s0442, Bostr.19427s0052, Bostr.2128s0014, Bostr.26833s0594, Bostr.4825s0018,
Bostr.0556s0402, Bostr.15697s0150, Bostr.25219s0028, Bostr.29827s0087, Bostr.0568s0181, Bostr.28625s0128, Bostr.25219s0361, Bostr.25463s0020, Bostr.18351s0089, Bostr.6251s0015, Bostr.26959s0193, Bostr.18722s0001, Bostr.23794s0531, Bostr.30275s0115, Bostr.24399s0061, Bostr.20055s0026, Bostr.11654s0001, Bostr.0697s0026, Bostr.16335s0002, Bostr.26326s0119, Bostr.7867s0917, Bostr.13671s0476, Bostr.25219s0144, Bostr.2570s0096, Bostr.25219s0506,
Bostr.9345s0040, Bostr.2618s0036, Bostr.21942s0004, Bostr.7867s1291, Bostr.30275s0355, Bostr.23794s0099, Bostr.2983s0127, Bostr.7867s0486, Bostr.10689s0123, Bostr.18351s0223, Bostr.19424s0555, Bostr.26309s0001, Bostr.30275s0138, Bostr.0568s0553, Bostr.25463s0362, Bostr.22157s0112, Bostr.13671s0238, Bostr.0124s0027, Bostr.20129s0089, Bostr.30275s0001, Bostr.12468s0004, Bostr.10273s0090, Bostr.23794s0432, Bostr.26833s0283, Bostr.7867s0266,
Bostr.13404s0078, Bostr.13671s0119, Bostr.26833s0305, Bostr.9600s0041, Bostr.1460s0103, Bostr.25463s0279, Bostr.26959s0057, Bostr.26833s0673, Bostr.0597s0161, Bostr.2128s0030, Bostr.20129s0120, Bostr.1460s0146, Bostr.7903s0029, Bostr.18473s0148, Bostr.7867s1190, Bostr.12659s0134, Bostr.22252s0323, Bostr.20129s0401, Bostr.7867s0571, Bostr.10040s0274, Bostr.26833s0453, Bostr.26527s0094, Bostr.28794s0026, Bostr.15654s0017, Bostr.13208s0037,
Bostr.20129s0245, Bostr.6251s0109, Bostr.9345s0014, Bostr.23794s0205, Bostr.12645s0025, Bostr.2021s0006, Bostr.18473s0114, Bostr.8169s0056, Bostr.29246s0014, Bostr.13671s0170, Bostr.26959s0060, Bostr.26833s0146, Bostr.10689s0134, Bostr.2983s0052, Bostr.26833s0940, Bostr.10040s0110, Bostr.22252s0312, Bostr.13671s0353, Bostr.15697s0337, Bostr.7128s0547, Bostr.2128s0137, Bostr.26527s0467, Bostr.26527s0320, Bostr.18473s0017, Bostr.29223s0050,
Bostr.28625s0238, Bostr.13671s0382, Bostr.10040s0200, Bostr.12659s0297, Bostr.18473s0129, Bostr.8819s0076, Bostr.2570s0156, Bostr.10273s0213, Bostr.28625s0017, Bostr.13129s0043, Bostr.26833s0687, Bostr.15697s0154, Bostr.29223s0039, Bostr.26833s0285, Bostr.6864s0166, Bostr.29505s0034, Bostr.15697s0359, Bostr.5022s0019, Bostr.27991s0004, Bostr.26833s0317, Bostr.26675s0228, Bostr.9638s0040, Bostr.26833s0523, Bostr.20129s0202, Bostr.29827s0168,
Bostr.11793s0121, Bostr.18473s0076, Bostr.23794s0213, Bostr.25219s0021, Bostr.10273s0077, Bostr.6758s0026, Bostr.12659s0075, Bostr.0556s0632, Bostr.2902s0126, Bostr.7128s0442, Bostr.19424s0899, Bostr.26527s0145, Bostr.26833s0636, Bostr.15412s0001, Bostr.7903s0083, Bostr.26833s0131, Bostr.2570s0328, Bostr.7128s0209, Bostr.1460s0137, Bostr.26833s0965, Bostr.26833s0879, Bostr.20129s0526, Bostr.10058s0036, Bostr.29827s0271, Bostr.7128s0007,
Bostr.3359s0135, Bostr.7128s0595, Bostr.19424s0801, Bostr.22252s0277, Bostr.20129s0258, Bostr.5763s0039, Bostr.13083s0037, Bostr.2902s0241, Bostr.6864s0075, Bostr.7200s0133, Bostr.26326s0111, Bostr.10273s0355, Bostr.12302s0128, Bostr.7867s1274, Bostr.3640s0075, Bostr.5342s0024, Bostr.30275s0351, Bostr.20129s0379, Bostr.13129s0168, Bostr.0556s0480, Bostr.7128s0176, Bostr.3359s0076, Bostr.22157s0146, Bostr.7867s1350, Bostr.26527s0076,
Bostr.25993s0444, Bostr.11568s0039, Bostr.0124s0085, Bostr.13129s0221, Bostr.2983s0095, Bostr.0568s0019, Bostr.10199s0024, Bostr.7867s1308, Bostr.7867s0831, Bostr.23794s0001, Bostr.24399s0066, Bostr.2902s0401, Bostr.7867s0465, Bostr.19424s1038, Bostr.3148s0160, Bostr.20129s0170, Bostr.24513s0100, Bostr.7867s1460, Bostr.7128s0352, Bostr.7867s1123, Bostr.19424s0398, Bostr.7867s0495, Bostr.13129s0042, Bostr.6251s0098, Bostr.26527s0069,
Bostr.0556s0171, Bostr.0556s0272, Bostr.26527s0323, Bostr.26527s0186, Bostr.23794s0611, Bostr.19427s0053, Bostr.7128s0478, Bostr.0556s0620, Bostr.8819s0107, Bostr.7867s1579, Bostr.7867s0471, Bostr.9345s0055, Bostr.13129s0071, Bostr.13083s0005, Bostr.7903s0076, Bostr.0568s0173, Bostr.2021s0062, Bostr.24513s0090, Bostr.26833s0554, Bostr.7128s0536, Bostr.23794s0299, Bostr.23794s0035, Bostr.6251s0066, Bostr.19424s0062, Bostr.13208s0005,
Bostr.5342s0015, Bostr.5022s0058, Bostr.7867s0697, Bostr.18473s0178, Bostr.26675s0221, Bostr.25542s0145, Bostr.30275s0217, Bostr.25993s0217, Bostr.13129s0196, Bostr.20129s0541, Bostr.26833s0703, Bostr.11793s0038, Bostr.13671s0031, Bostr.19424s0578, Bostr.7867s1457, Bostr.15774s0032, Bostr.6251s0154, Bostr.28625s0206, Bostr.0556s0557, Bostr.22157s0020, Bostr.0697s0014, Bostr.10040s0151, Bostr.3640s0157, Bostr.15774s0029, Bostr.26675s0314,
Bostr.7867s0159, Bostr.28625s0309, Bostr.7128s0699, Bostr.6128s0003, Bostr.7867s1389, Bostr.3288s0116, Bostr.28625s0086, Bostr.19424s0242, Bostr.7867s0466, Bostr.26833s0147, Bostr.7128s0009, Bostr.8169s0012, Bostr.25542s0050, Bostr.3751s0037, Bostr.25219s0103, Bostr.19424s0728, Bostr.24513s0018, Bostr.25219s0520, Bostr.0568s0456, Bostr.3288s0025, Bostr.5325s0097, Bostr.28243s0023, Bostr.22252s0154, Bostr.0568s0170, Bostr.7867s0438,
Bostr.6758s0057, Bostr.26675s0376, Bostr.27991s0171, Bostr.13208s0029, Bostr.27991s0173, Bostr.29344s0009, Bostr.13158s0167, Bostr.7867s0608, Bostr.7867s0698, Bostr.25219s0222, Bostr.13129s0188, Bostr.0697s0042, Bostr.7128s0052, Bostr.2570s0282, Bostr.26833s0231, Bostr.27991s0157, Bostr.16335s0043, Bostr.15774s0055, Bostr.13129s0449, Bostr.7867s1029, Bostr.16335s0001, Bostr.13671s0421, Bostr.5325s0140, Bostr.10040s0174, Bostr.20129s0321,
Bostr.26527s0261, Bostr.19424s0679, Bostr.19424s0383, Bostr.28625s0153, Bostr.26833s0957, Bostr.13129s0277, Bostr.26675s0233, Bostr.13158s0108, Bostr.15697s0064, Bostr.23794s0026, Bostr.10040s0060, Bostr.15697s0295, Bostr.7903s0140, Bostr.20903s0115, Bostr.25993s0089, Bostr.7128s0051, Bostr.23794s0750, Bostr.23794s0740, Bostr.29223s0133, Bostr.30275s0369, Bostr.26675s0204, Bostr.28625s0127, Bostr.6251s0033, Bostr.0597s0054, Bostr.19424s0112,
Bostr.13671s0131, Bostr.0568s0141, Bostr.9638s0005, Bostr.18473s0153, Bostr.7200s0178, Bostr.26833s0688, Bostr.2983s0136, Bostr.7200s0014, Bostr.20903s0069, Bostr.26959s0234, Bostr.2902s0344, Bostr.23794s0243, Bostr.18473s0162, Bostr.2983s0191, Bostr.2570s0297, Bostr.19424s1132, Bostr.6758s0061, Bostr.26675s0102, Bostr.23794s0395, Bostr.0556s0231, Bostr.10689s0100, Bostr.26527s0132, Bostr.7867s1387, Bostr.26833s0980, Bostr.26959s0394,
Bostr.23997s0011, Bostr.20055s0044, Bostr.10273s0157, Bostr.26833s0417, Bostr.22252s0097, Bostr.7128s0653, Bostr.7128s0144, Bostr.20129s0520, Bostr.22252s0200, Bostr.10199s0128, Bostr.26833s0498, Bostr.7867s0308, Bostr.0697s0050, Bostr.13158s0135, Bostr.23794s0848, Bostr.25993s0155, Bostr.13129s0425, Bostr.7867s0921, Bostr.13129s0152, Bostr.24513s0147, Bostr.2983s0225, Bostr.7867s0753, Bostr.13175s0087, Bostr.25494s0020, Bostr.19424s1074,
Bostr.2983s0055, Bostr.20903s0034, Bostr.10199s0061, Bostr.25219s0130, Bostr.18351s0245, Bostr.0556s0140, Bostr.22157s0058, Bostr.12659s0095, Bostr.15697s0012, Bostr.23794s0868, Bostr.10199s0130, Bostr.28625s0189, Bostr.9638s0001, Bostr.7867s0546, Bostr.10273s0387, Bostr.10689s0019, Bostr.24399s0043, Bostr.7867s1147, Bostr.0556s0699, Bostr.13671s0190, Bostr.3148s0179, Bostr.7128s0459, Bostr.22157s0094, Bostr.7867s0338, Bostr.6864s0138,
Bostr.10273s0061, Bostr.16074s0001, Bostr.19424s0789, Bostr.3359s0116, Bostr.25542s0060, Bostr.23794s0238, Bostr.5342s0018, Bostr.13208s0022, Bostr.29223s0134, Bostr.7200s0083, Bostr.7867s0563, Bostr.2618s0024, Bostr.7867s1394, Bostr.19424s0630, Bostr.7867s0110, Bostr.27991s0163, Bostr.29505s0036, Bostr.25993s0520, Bostr.17016s0001, Bostr.25463s0424, Bostr.26326s0084, Bostr.25542s0202, Bostr.19424s0090, Bostr.20903s0098, Bostr.7128s0510,
Bostr.10040s0016, Bostr.7200s0101, Bostr.24513s0013, Bostr.0556s0330, Bostr.20129s0313, Bostr.26675s0170, Bostr.10689s0065, Bostr.9686s0007, Bostr.30275s0394, Bostr.15697s0111, Bostr.29044s0043, Bostr.7867s0567, Bostr.0556s0718, Bostr.2570s0105, Bostr.20393s0001, Bostr.13129s0475, Bostr.28625s0117, Bostr.10040s0064, Bostr.11793s0037, Bostr.13129s0388, Bostr.3148s0226, Bostr.26833s0754, Bostr.26833s0521, Bostr.7200s0036, Bostr.20129s0294,
Bostr.25219s0282, Bostr.26675s0018, Bostr.6758s0032, Bostr.10273s0453, Bostr.27991s0109, Bostr.26833s0615, Bostr.13671s0254, Bostr.25219s0245, Bostr.22252s0196, Bostr.3288s0016, Bostr.20129s0215, Bostr.0568s0167, Bostr.19424s0533, Bostr.2902s0302, Bostr.26959s0350, Bostr.22157s0105, Bostr.2902s0255, Bostr.19424s0526, Bostr.26833s0337, Bostr.2902s0113, Bostr.30275s0184, Bostr.15894s0001, Bostr.26675s0402, Bostr.29827s0027, Bostr.19424s1039,
Bostr.10058s0030, Bostr.29827s0236, Bostr.1460s0153, Bostr.13158s0193, Bostr.13158s0118, Bostr.0124s0112, Bostr.3640s0045, Bostr.15697s0118, Bostr.7867s1424, Bostr.4824s0072, Bostr.29827s0150, Bostr.0568s0268, Bostr.13671s0445, Bostr.10273s0113, Bostr.3148s0218, Bostr.7867s1027, Bostr.3359s0092, Bostr.2570s0095, Bostr.29044s0071, Bostr.25219s0472, Bostr.9638s0016, Bostr.18473s0061, Bostr.5325s0017, Bostr.10273s0295, Bostr.26833s0181,
Bostr.5325s0014, Bostr.3148s0041, Bostr.20903s0023, Bostr.10273s0063, Bostr.23794s0204, Bostr.25849s0023, Bostr.20129s0382, Bostr.7305s0020, Bostr.20903s0125, Bostr.7903s0095, Bostr.2570s0127, Bostr.29344s0007, Bostr.17775s0029, Bostr.13671s0474, Bostr.25219s0517, Bostr.30275s0149, Bostr.20505s0001, Bostr.12659s0042, Bostr.30275s0253, Bostr.25993s0185, Bostr.3148s0142, Bostr.5325s0098, Bostr.25993s0221, Bostr.13175s0060, Bostr.7867s0878,
Bostr.15697s0341, Bostr.15697s0428, Bostr.25993s0442, Bostr.20903s0206, Bostr.5022s0159, Bostr.7867s0913, Bostr.13175s0075, Bostr.20129s0512, Bostr.6864s0177, Bostr.13129s0506, Bostr.7903s0031, Bostr.26527s0375, Bostr.14712s0001, Bostr.21132s0010, Bostr.27991s0209, Bostr.24513s0093, Bostr.26675s0295, Bostr.0597s0130, Bostr.10689s0042, Bostr.22252s0088, Bostr.2392s0055, Bostr.7128s0629, Bostr.0568s0345, Bostr.12659s0235, Bostr.1460s0135,
Bostr.0556s0064, Bostr.29223s0061, Bostr.0568s0469, Bostr.13129s0313, Bostr.2570s0202, Bostr.29827s0064, Bostr.26675s0217, Bostr.7903s0157, Bostr.0556s0118, Bostr.13129s0222, Bostr.10273s0127, Bostr.7903s0143, Bostr.28243s0051, Bostr.26675s0085, Bostr.26527s0398, Bostr.11793s0095, Bostr.3640s0074, Bostr.10273s0070, Bostr.26527s0412, Bostr.7128s0493, Bostr.20055s0070, Bostr.0597s0155, Bostr.20129s0287, Bostr.3288s0144, Bostr.10689s0097,
Bostr.0568s0486, Bostr.12659s0311, Bostr.0568s0506, Bostr.7867s1512, Bostr.20129s0298, Bostr.26675s0286, Bostr.13129s0413, Bostr.18473s0009, Bostr.2618s0034, Bostr.25463s0065, Bostr.9928s0001, Bostr.2392s0016, Bostr.5022s0111, Bostr.26527s0311, Bostr.15774s0039, Bostr.18351s0276, Bostr.10199s0131, Bostr.2902s0370, Bostr.18473s0267, Bostr.10199s0153, Bostr.10273s0444, Bostr.10199s0027, Bostr.2021s0021, Bostr.22252s0075, Bostr.26959s0170,
Bostr.29246s0047, Bostr.25542s0051, Bostr.26833s0356, Bostr.23794s0772, Bostr.0124s0045, Bostr.20055s0057, Bostr.2128s0115, Bostr.15697s0218, Bostr.7903s0042, Bostr.26959s0105, Bostr.0697s0119, Bostr.18473s0125, Bostr.6864s0234, Bostr.23151s0003, Bostr.7200s0005, Bostr.25375s0041, Bostr.29044s0019, Bostr.26833s0263, Bostr.10273s0396, Bostr.0568s0343, Bostr.0124s0116, Bostr.23794s0707, Bostr.28625s0313, Bostr.26527s0010, Bostr.29223s0136,
Bostr.26675s0413, Bostr.18351s0386, Bostr.5022s0030, Bostr.19424s0394, Bostr.29044s0054, Bostr.9345s0018, Bostr.13129s0366, Bostr.20129s0457, Bostr.15654s0037, Bostr.19424s0324, Bostr.1460s0095, Bostr.26959s0240, Bostr.20903s0040, Bostr.26833s0512, Bostr.2902s0035, Bostr.7867s1113, Bostr.7867s1533, Bostr.29223s0132, Bostr.2902s0358, Bostr.28625s0071, Bostr.20129s0501, Bostr.7867s0531, Bostr.14547s0001, Bostr.10273s0311, Bostr.0568s0398,
Bostr.10199s0092, Bostr.10058s0049, Bostr.23794s0727, Bostr.12659s0125, Bostr.26833s0875, Bostr.30275s0356, Bostr.13671s0211, Bostr.7128s0671, Bostr.19424s1090, Bostr.19424s0823, Bostr.23794s0402, Bostr.19424s0826, Bostr.29223s0060, Bostr.13158s0029, Bostr.13129s0423, Bostr.5763s0073, Bostr.22252s0119, Bostr.0568s0516, Bostr.14547s0031, Bostr.26959s0160, Bostr.2902s0115, Bostr.13129s0450, Bostr.26527s0164, Bostr.0556s0532, Bostr.3288s0189,
Bostr.15697s0235, Bostr.25993s0087, Bostr.27895s0047, Bostr.2983s0071, Bostr.23794s0838, Bostr.10040s0206, Bostr.12659s0167, Bostr.5342s0017, Bostr.26833s0964, Bostr.2902s0064, Bostr.30275s0251, Bostr.18351s0433, Bostr.7867s0171, Bostr.29044s0031, Bostr.27991s0108, Bostr.2570s0034, Bostr.25219s0415, Bostr.26675s0319, Bostr.15774s0265, Bostr.9017s0009, Bostr.20129s0091, Bostr.9345s0041, Bostr.11793s0017, Bostr.26675s0146, Bostr.4262s0001,
Bostr.18473s0147, Bostr.29044s0102, Bostr.22252s0260, Bostr.24399s0049, Bostr.23997s0005, Bostr.5325s0092, Bostr.20129s0105, Bostr.11793s0080, Bostr.7867s0696, Bostr.13129s0478, Bostr.0597s0046, Bostr.0556s0650, Bostr.28243s0012, Bostr.26959s0028, Bostr.13671s0175, Bostr.7903s0100, Bostr.18473s0287, Bostr.23794s0460, Bostr.13404s0049, Bostr.13671s0414, Bostr.0597s0151, Bostr.12659s0150, Bostr.10040s0061, Bostr.26326s0077, Bostr.1460s0160,
Bostr.29514s0023, Bostr.13129s0491, Bostr.26833s0735, Bostr.13158s0087, Bostr.25993s0117, Bostr.29514s0050, Bostr.18473s0093, Bostr.22157s0136, Bostr.26527s0099, Bostr.19424s1122, Bostr.7200s0145, Bostr.10089s0033, Bostr.0556s0234, Bostr.19424s0915, Bostr.29044s0007, Bostr.13158s0324, Bostr.7867s1635, Bostr.12302s0031, Bostr.21554s0007, Bostr.20903s0207, Bostr.8819s0004, Bostr.12659s0036, Bostr.28625s0193, Bostr.0556s0522, Bostr.26527s0469,
Bostr.26833s0316, Bostr.0568s0371, Bostr.6864s0003, Bostr.10199s0098, Bostr.19046s0024, Bostr.18351s0181, Bostr.7867s0109, Bostr.6864s0117, Bostr.21942s0003, Bostr.28625s0235, Bostr.15697s0420, Bostr.30275s0003, Bostr.2392s0028, Bostr.29827s0253, Bostr.3279s0017, Bostr.15774s0012, Bostr.10273s0180, Bostr.7867s0644, Bostr.30275s0415, Bostr.19424s0388, Bostr.25542s0180, Bostr.26833s0196, Bostr.27991s0194, Bostr.2570s0121, Bostr.26675s0045,
Bostr.19424s0692, Bostr.2618s0013, Bostr.26675s0412, Bostr.16335s0066, Bostr.8169s0051, Bostr.19424s0548, Bostr.13129s0041, Bostr.5325s0091, Bostr.15697s0082, Bostr.7128s0367, Bostr.15774s0353, Bostr.12135s0001, Bostr.3359s0018, Bostr.3877s0060, Bostr.22157s0179, Bostr.0568s0196, Bostr.25463s0250, Bostr.28625s0236, Bostr.2983s0059, Bostr.26833s0169, Bostr.26833s0517, Bostr.16335s0054, Bostr.0124s0150, Bostr.22252s0022, Bostr.25463s0031,
Bostr.7867s0726, Bostr.1460s0022, Bostr.7200s0129, Bostr.19427s0039, Bostr.13671s0486, Bostr.25219s0364, Bostr.10273s0020, Bostr.6864s0206, Bostr.3640s0051, Bostr.10273s0243, Bostr.2902s0368, Bostr.6864s0012, Bostr.25463s0088, Bostr.29827s0191, Bostr.3288s0046, Bostr.23794s0692, Bostr.4824s0026, Bostr.2021s0072, Bostr.30275s0264, Bostr.2902s0145, Bostr.7365s0028, Bostr.12645s0027, Bostr.29827s0280, Bostr.13671s0462, Bostr.7128s0396,
Bostr.10064s0043, Bostr.10273s0427, Bostr.3148s0244, Bostr.7128s0603, Bostr.20129s0496, Bostr.9638s0043, Bostr.13208s0048, Bostr.13671s0232, Bostr.26833s0676, Bostr.20505s0152, Bostr.15374s0008, Bostr.13129s0428, Bostr.7867s1412, Bostr.7867s1535, Bostr.29505s0027, Bostr.3288s0077, Bostr.3359s0061, Bostr.0556s0153, Bostr.7867s0813, Bostr.15697s0331, Bostr.26675s0081, Bostr.3288s0064, Bostr.0124s0077, Bostr.10273s0156, Bostr.20505s0006,
Bostr.2902s0182, Bostr.27991s0116, Bostr.25542s0123, Bostr.2570s0101, Bostr.0568s0381, Bostr.0124s0086, Bostr.28625s0218, Bostr.0568s0113, Bostr.7200s0148, Bostr.25219s0060, Bostr.18473s0057, Bostr.19424s0836, Bostr.2902s0383, Bostr.3148s0108, Bostr.26326s0172, Bostr.11568s0052, Bostr.26326s0019, Bostr.2618s0056, Bostr.26326s0106, Bostr.25542s0187, Bostr.25993s0549, Bostr.19424s0927, Bostr.2570s0324, Bostr.7128s0497, Bostr.15774s0065,
Bostr.0568s0402, Bostr.22157s0153, Bostr.10040s0115, Bostr.24513s0193, Bostr.15774s0316, Bostr.13083s0040, Bostr.13129s0441, Bostr.7867s1037, Bostr.19424s0673, Bostr.26833s0077, Bostr.20129s0318, Bostr.0697s0151, Bostr.26675s0092, Bostr.27991s0222, Bostr.20129s0088, Bostr.8819s0083, Bostr.19424s0484, Bostr.25993s0590, Bostr.7867s0532, Bostr.25993s0390, Bostr.16335s0018, Bostr.19424s0557, Bostr.0597s0086, Bostr.23794s0144, Bostr.22252s0029

Regulon: Bostr.6864s0202 targets
